Organism: Saccharum spontaneum
Source: MapMan bin assignment (PLAZA 5.0)

Motility factor (3):
Sspon.07G0021660-2C, Sspon.07G0021660-1B, Sspon.07G0021660-3D

Accessory motility factor (2):
Sspon.08G0011540-2B, Sspon.08G0011540-3D

Actin filament-bundling factor (3):
Sspon.03G0037530-2D, Sspon.03G0037530-1P, Sspon.03G0037530-1B

Actin stability factor (5):
Sspon.01G0013690-1A, Sspon.01G0013690-3C, Sspon.02G0036110-1B, Sspon.02G0036110-1P, Sspon.02G0036110-2D

Actin stability co-factor (2):
Sspon.03G0031460-1B Sspon.03G0031460-2C

Actin filament reorganisation factor (1):
Sspon.01G0005400-3D

WEB1-PMI2 actin filament reorganisation complex (6):
Sspon.02G0033970-2C, Sspon.01G0011770-2C, Sspon.01G0011770-1P, Sspon.01G0011770-1A, Sspon.02G0033970-1B, Sspon.03G0008580-2D

MapMan bin: Cytoskeleton organisation > plastid movement
Identifier: 20.5
Parent bin: Cytoskeleton organisation
Child terms with annotated genes: Cytoskeleton organisation > plastid movement > motility factor (CHUP) (3); Cytoskeleton organisation > plastid movement > accessory motility factor (KAC) (2); Cytoskeleton organisation > plastid movement > actin filament-bundling factor (THRUMIN) (3); Cytoskeleton organisation > plastid movement > actin stability factor (PMI1) (5); Cytoskeleton organisation > plastid movement > actin stability co-factor (PMIR) (2); Cytoskeleton organisation > plastid movement > actin filament reorganisation factor (JAC1) (1); Cytoskeleton organisation > plastid movement > WEB1-PMI2 actin filament reorganisation complex (6)
